Organism: Pseudomonas taeanensis MS-3. Proteins placed by automatic annotation (unreviewed entries).

Sub-pathway: L-glutamate from L-proline
Step 2 of 2: L-glutamate gamma-semialdehyde dehydrogenase (EC 1.2.1.88); proline dehydrogenase (EC 1.5.5.2). Genes: TMS3_0114875 (A0A0A1YFS8), TMS3_0114915 (A0A0A1YI85)
  L-glutamate 5-semialdehyde + NAD(+) + H2O = L-glutamate + NADH + 2 H(+) [RHEA:30235]
  L-proline + a quinone = (S)-1-pyrroline-5-carboxylate + a quinol + H(+) [RHEA:23784]

Pathway: L-proline degradation into L-glutamate (amino-acid degradation) in Pseudomonas taeanensis MS-3.
